One subsystem of 16bestgem Saccharina japonica, a genome-scale metabolic model of Saccharina japonica: 3 reactions and 8 genes.

- 2-oxoglutarate + a [2-oxoglutarate dehydrogenase E2 protein] N6-lipoyl-L-lysine + H+ => a [2-oxoglutarate dehydrogenase E2 protein] N6-S-succinyldihydrolipoyl-L-lysine + CO2 in the cytosol. 2-ketoglutarate dehydrogenase, encoded by (SJ06474) or (SJ21701) or (SJ00864) or (SJ19201).
- CoA + a [2-oxoglutarate dehydrogenase E2 protein] N6-S-succinyldihydrolipoyl-L-lysine => succinyl-CoA + a [2-oxoglutarate dehydrogenase E2 protein] N6-dihydrolipoyl-L-lysine in the cytosol. dihydrolipoamide S-succinyltransferase, encoded by (SJ19201) or (SJ02117).
- a [2-oxoglutarate dehydrogenase E2 protein] N6-dihydrolipoyl-L-lysine + NAD+ => a [2-oxoglutarate dehydrogenase E2 protein] N6-lipoyl-L-lysine + NADH + H+ in the cytosol. RXN-7716, encoded by (SJ13629) or (SJ06474) or (SJ03718) or (SJ10661).

Subsystem: 2-oxoglutarate decarboxylation to succinyl-CoA